Prephenate biosynthesis in Gracilibacillus dipsosauri

Class: Metabolic intermediate biosynthesis. Proteins placed by automatic annotation (unreviewed entries).

Sub-pathway: prephenate from chorismate
Step 1 of 1: chorismate mutase (EC 5.4.99.5). Genes: aroH (DLJ74_09440, A0A317KZ66)
  chorismate = prephenate [RHEA:13897]
